Streptomycin biosynthesis - Enterocloster bolteae
KEGG pathway cbol00521
Organism: Enterocloster bolteae (Prokaryotes > Bacteria > Clostridia > Enterocloster)
The steps and any description are KEGG's general ones. This genome's genes are matched to them by orthology.
Class: Metabolism > Biosynthesis of other secondary metabolites

## dTDP-L-Rha biosynthesis, Glc-1P => dTDP-L-Rha (module M00793, complete in this genome)
1) D-Glucose 1-phosphate => dTDP-glucose. dTTP + D-Glucose 1-phosphate <=> Diphosphate + dTDP-glucose (R02328, EC 2.7.7.24). Catalysed by glucose-1-phosphate thymidylyltransferase: rfbA (CGC65_03405).
2) dTDP-glucose => dTDP-4-oxo-6-deoxy-D-glucose. dTDP-glucose <=> dTDP-4-oxo-6-deoxy-D-glucose + H2O (R06513, EC 4.2.1.46). Catalysed by dTDP-glucose 4,6-dehydratase: rfbB (CGC65_03410).
3) dTDP-4-oxo-6-deoxy-D-glucose <=> dTDP-4-dehydro-beta-L-rhamnose (R06514, EC 5.1.3.13). Catalysed by dTDP-4-dehydrorhamnose 3,5-epimerase: rfbC (CGC65_03560).
4) dTDP-4-dehydro-beta-L-rhamnose => dTDP-L-rhamnose. dTDP-L-rhamnose + NADP+ <=> dTDP-4-dehydro-beta-L-rhamnose + NADPH + H+ (R02777, EC 1.1.1.133). Catalysed by dTDP-4-dehydrorhamnose reductase: rfbD (CGC65_03415), rfbD (CGC65_05225), CGC65_13100, CGC65_17725.

## Further reactions
- D-Glucose 1-phosphate <=> D-Glucose 6-phosphate (R08639, EC 5.4.2.2). Catalysed by phosphoglucomutase: CGC65_26485, CGC65_26975.
- 1D-myo-Inositol 3-phosphate => myo-Inositol. 1D-myo-Inositol 3-phosphate + H2O <=> myo-Inositol + Orthophosphate (R01187, EC 3.1.3.25). Catalysed by myo-inositol-1(or 4)-monophosphatase: CGC65_18265.
- D-Glucose => D-Glucose 6-phosphate. ATP + D-Glucose <=> ADP + D-Glucose 6-phosphate (R00299, EC 2.7.1.2). Catalysed by glucokinase: CGC65_14110, CGC65_23560, CGC65_27905.

## Modules complete in this genome
- dTDP-L-Rha biosynthesis, Glc-1P => dTDP-L-Rha (M00793)
